Organism: Pandoraea captiosa. Proteins placed by automatic annotation (unreviewed entries).

Sub-pathway: L-threonine from L-aspartate
Step 1 of 5: aspartate kinase (EC 2.7.2.4). Genes: PCA31118_02940 (A0A5E5A4I0)
  L-aspartate + ATP = 4-phospho-L-aspartate + ADP [RHEA:23776]
Step 2 of 5: aspartate-semialdehyde dehydrogenase (EC 1.2.1.11). Genes: asd (PCA31118_02904, A0A5E5A5D4)
  L-aspartate 4-semialdehyde + phosphate + NADP(+) = 4-phospho-L-aspartate + NADPH + H(+) [RHEA:24284]
Step 4 of 5: homoserine kinase (EC 2.7.1.39). Genes: thrB (PCA31118_00115, A0A5E4ZHS4)
  L-homoserine + ATP = O-phospho-L-homoserine + ADP + H(+) [RHEA:13985]

Not placed at a step:
Other members. Genes: PCA31118_03857 (A0A5E5ACW0)

Pathway: L-threonine biosynthesis (amino-acid biosynthesis) in Pandoraea captiosa.
